Sucrose metabolism in Mediterraneibacter catenae

Class: Glycan biosynthesis. Proteins placed by automatic annotation (unreviewed entries).

Other members. Genes: FNY66_12225 (A0A5M9HYW0), FNY66_01365 (A0A5M9I1E6), FNY66_07395 (A0A5M9I1M4)
